Pathway: Citrate cycle (TCA cycle) - Rhodobacter capsulatus
KEGG pathway rcp00020
Organism: Rhodobacter capsulatus (Prokaryotes > Bacteria > Alphaproteobacteria > Rhodobacter)
Projected from a reference pathway through KEGG orthologs, so not all of it need apply to this organism.
Class: Metabolism > Carbohydrate metabolism

The citrate cycle (TCA cycle, Krebs cycle) is an important aerobic pathway for the final steps of the oxidation of carbohydrates and fatty acids. The cycle starts with acetyl-CoA, the activated form of acetate, derived from glycolysis and pyruvate oxidation for carbohydrates and from beta oxidation of fatty acids. The two-carbon acetyl group in acetyl-CoA is transferred to the four-carbon compound of oxaloacetate to form the six-carbon compound of citrate. In a series of reactions two carbons in citrate are oxidized to CO2 and the reaction pathway supplies NADH for use in the oxidative phosphorylation and other metabolic processes. The pathway also supplies important precursor metabolites including 2-oxoglutarate. At the end of the cycle the remaining four-carbon part is transformed back to oxaloacetate. According to the genome sequence data, many organisms seem to lack genes for the full cycle, but contain genes for specific segments.

## Citrate cycle (TCA cycle, Krebs cycle) (module M00009, complete in this genome)
1. Acetyl-CoA + Oxaloacetate <=> Citrate. Citrate + CoA <=> Acetyl-CoA + H2O + Oxaloacetate (R00351, EC 2.3.3.1, 2.3.3.5). Catalysed by citrate synthase: gltA (RCAP_rcc02364); 2-methylcitrate synthase: prpC (RCAP_rcc03348).
2. Citrate <=> Isocitrate. Citrate <=> cis-Aconitate + H2O (R01325, EC 4.2.1.3). Catalysed by aconitate hydratase: acnA (RCAP_rcc02150). Then: Isocitrate <=> cis-Aconitate + H2O (R01900, EC 4.2.1.3). Catalysed by aconitate hydratase: acnA. Alternatively: Citrate <=> Isocitrate (R01324, EC 4.2.1.3). Catalysed by aconitate hydratase: acnA.
3. Isocitrate => 2-Oxoglutarate. Isocitrate + NADP+ <=> Oxalosuccinate + NADPH + H+ (R01899, EC 1.1.1.42). Catalysed by isocitrate dehydrogenase: icd (RCAP_rcc01887). Then: Oxalosuccinate <=> 2-Oxoglutarate + CO2 (R00268, EC 1.1.1.42). Catalysed by isocitrate dehydrogenase: icd. Alternatively: Isocitrate + NADP+ <=> 2-Oxoglutarate + CO2 + NADPH + H+ (R00267, EC 1.1.1.42). Catalysed by isocitrate dehydrogenase: icd.
4. 2-Oxoglutarate + Enzyme N6-(lipoyl)lysine => [Dihydrolipoyllysine-residue succinyltransferase] S-succinyldihydrolipoyllysine. 2-Oxoglutarate + Thiamin diphosphate <=> 3-Carboxy-1-hydroxypropyl-ThPP + CO2 (R00621, EC 1.2.4.2). Catalysed by 2-oxoglutarate dehydrogenase E1 component: sucA (RCAP_rcc00724). Then: 3-Carboxy-1-hydroxypropyl-ThPP + Enzyme N6-(lipoyl)lysine <=> [Dihydrolipoyllysine-residue succinyltransferase] S-succinyldihydrolipoyllysine + Thiamin diphosphate (R03316, EC 1.2.4.2). Catalysed by 2-oxoglutarate dehydrogenase E1 component: sucA. Alternatively: 2-Oxoglutarate + Enzyme N6-(lipoyl)lysine <=> [Dihydrolipoyllysine-residue succinyltransferase] S-succinyldihydrolipoyllysine + CO2 (R01700, EC 1.2.4.2). Catalysed by 2-oxoglutarate dehydrogenase E1 component: sucA.
5. [Dihydrolipoyllysine-residue succinyltransferase] S-succinyldihydrolipoyllysine <=> Succinyl-CoA + Enzyme N6-(dihydrolipoyl)lysine. Succinyl-CoA + Enzyme N6-(dihydrolipoyl)lysine <=> CoA + [Dihydrolipoyllysine-residue succinyltransferase] S-succinyldihydrolipoyllysine (R02570, EC 2.3.1.61). Catalysed by 2-oxoglutarate dehydrogenase E2 component (dihydrolipoamide succinyltransferase): sucB (RCAP_rcc00725).
6. Enzyme N6-(dihydrolipoyl)lysine <=> Enzyme N6-(lipoyl)lysine. Enzyme N6-(dihydrolipoyl)lysine + NAD+ <=> Enzyme N6-(lipoyl)lysine + NADH + H+ (R07618, EC 1.8.1.4). Catalysed by dihydrolipoyl dehydrogenase: lpdA1 (RCAP_rcc00726), lpdA2 (RCAP_rcc01556).
7. Succinyl-CoA <=> Succinate. ATP + Succinate + CoA <=> ADP + Orthophosphate + Succinyl-CoA (R00405, EC 6.2.1.5). Catalysed by succinyl-CoA synthetase alpha subunit: sucD (RCAP_rcc00721); succinyl-CoA synthetase beta subunit: sucC (RCAP_rcc00720).
8. Succinate <=> Fumarate. Quinone + Succinate <=> Hydroquinone + Fumarate (R02164, EC 1.3.5.1). Catalysed by succinate dehydrogenase flavoprotein subunit: sdhA (RCAP_rcc00733); succinate dehydrogenase iron-sulfur subunit: sdhB (RCAP_rcc00736); succinate dehydrogenase cytochrome b subunit: sdhC (RCAP_rcc00731); succinate dehydrogenase membrane anchor subunit: sdhD (RCAP_rcc00732).
9. Fumarate <=> (S)-Malate. (S)-Malate <=> Fumarate + H2O (R01082, EC 4.2.1.2). Catalysed by fumarate hydratase, class II: fumC (RCAP_rcc02826).
10. (S)-Malate <=> Oxaloacetate. (S)-Malate + NAD+ <=> Oxaloacetate + NADH + H+ (R00342, EC 1.1.1.37). Catalysed by malate dehydrogenase: mdh (RCAP_rcc00718).

## Pyruvate oxidation, pyruvate => acetyl-CoA (module M00307, complete in this genome)
1. Pyruvate + Thiamin diphosphate => 2-(alpha-Hydroxyethyl)thiamine diphosphate. Pyruvate + Thiamin diphosphate <=> 2-(alpha-Hydroxyethyl)thiamine diphosphate + CO2 (R00014, EC 1.2.4.1). Catalysed by pyruvate dehydrogenase E1 component subunit alpha: pdhA (RCAP_rcc01705); pyruvate dehydrogenase E1 component subunit beta: pdhB (RCAP_rcc01704).
2. 2-(alpha-Hydroxyethyl)thiamine diphosphate + Enzyme N6-(lipoyl)lysine <=> [Dihydrolipoyllysine-residue acetyltransferase] S-acetyldihydrolipoyllysine + Thiamin diphosphate (R03270, EC 1.2.4.1). Catalysed by pyruvate dehydrogenase E1 component subunit alpha: pdhA; pyruvate dehydrogenase E1 component subunit beta: pdhB.
3. [Dihydrolipoyllysine-residue acetyltransferase] S-acetyldihydrolipoyllysine <=> Acetyl-CoA + Enzyme N6-(dihydrolipoyl)lysine. Acetyl-CoA + Enzyme N6-(dihydrolipoyl)lysine <=> CoA + [Dihydrolipoyllysine-residue acetyltransferase] S-acetyldihydrolipoyllysine (R02569, EC 2.3.1.12). Catalysed by pyruvate dehydrogenase E2 component (dihydrolipoyllysine-residue acetyltransferase): pdhC (RCAP_rcc01703).
Alternative to steps 1-3: Pyruvate => Acetyl-CoA. Pyruvate + CoA + NAD+ <=> Acetyl-CoA + CO2 + NADH + H+ (R00209, EC 1.2.1.104). Catalysed by pyruvate dehydrogenase E1 component subunit alpha: pdhA; pyruvate dehydrogenase E1 component subunit beta: pdhB; dihydrolipoyl dehydrogenase: lpdA1, lpdA2; pyruvate dehydrogenase E2 component (dihydrolipoyllysine-residue acetyltransferase): pdhC. Alternatively: 2 Reduced ferredoxin + Acetyl-CoA + CO2 + 2 H+ <=> 2 Oxidized ferredoxin + Pyruvate + CoA (R01196, EC 1.2.7.1). Catalysed by pyruvate-ferredoxin/flavodoxin oxidoreductase: nifJ (RCAP_rcc01728). Alternatively: Pyruvate + CoA + Oxidized flavodoxin <=> Acetyl-CoA + CO2 + Reduced flavodoxin (R10866, EC 1.2.8.1). Catalysed by pyruvate-ferredoxin/flavodoxin oxidoreductase: nifJ.
4. Enzyme N6-(dihydrolipoyl)lysine <=> Enzyme N6-(lipoyl)lysine. Reaction R07618 (lpdA1, lpdA2), as in step 6 of module M00009.

## Further reactions
Oxaloacetate => Phosphoenolpyruvate. ATP + Oxaloacetate <=> ADP + Phosphoenolpyruvate + CO2 (R00341, EC 4.1.1.49). Catalysed by phosphoenolpyruvate carboxykinase (ATP): pckA (RCAP_rcc02837).
Pyruvate => Oxaloacetate. ATP + Pyruvate + HCO3- <=> ADP + Orthophosphate + Oxaloacetate (R00344, EC 6.4.1.1). Catalysed by pyruvate carboxylase: pyc (RCAP_rcc01203).

## Compounds on the reference map, across all species
Pyruvate; Acetyl-CoA; 2-Oxoglutarate; Oxaloacetate; Succinate; Thiamin diphosphate; Phosphoenolpyruvate; Succinyl-CoA; Fumarate; (S)-Malate; Citrate; Isocitrate; cis-Aconitate; 2-(alpha-Hydroxyethyl)thiamine diphosphate; Oxalosuccinate; 3-Carboxy-1-hydroxypropyl-ThPP; Enzyme N6-(lipoyl)lysine; Enzyme N6-(dihydrolipoyl)lysine; [Dihydrolipoyllysine-residue succinyltransferase] S-succinyldihydrolipoyllysine; [Dihydrolipoyllysine-residue acetyltransferase] S-acetyldihydrolipoyllysine

## Modules complete in this genome
Citrate cycle, first carbon oxidation, oxaloacetate => 2-oxoglutarate (M00010)
Citrate cycle, second carbon oxidation, 2-oxoglutarate => oxaloacetate (M00011)
Gluconeogenesis, oxaloacetate => fructose-6P (M00003)
Citrate cycle (TCA cycle, Krebs cycle) (M00009)
Pyruvate oxidation, pyruvate => acetyl-CoA (M00307)
Methylcitrate cycle (M00982)

## Related pathways
Glycolysis / Gluconeogenesis; Ascorbate and aldarate metabolism; Fatty acid biosynthesis; Fatty acid degradation; Oxidative phosphorylation; Arginine biosynthesis; Alanine, aspartate and glutamate metabolism; Valine, leucine and isoleucine degradation; Tyrosine metabolism; D-Amino acid metabolism; Glyoxylate and dicarboxylate metabolism
